Pathway: Wnt signaling pathway - Cinclus cinclus (white-throated dipper)
KEGG pathway ccic04310
Organism: Cinclus cinclus (white-throated dipper) (Eukaryotes > Animals > Birds > Passeriformes)
Derived from the reference map by orthology, which does not show that the pathway is active here.
Only part of this genome's gene assignments is listed here.
Class: Environmental Information Processing > Signal transduction

Interactions and regulation (reference wiring, genes placed by orthology):
RSPO1 group (RSPO1, RSPO2, RSPO3, RSPO4) is linked to LGR4/LGR5/LGR6 (relation type not given).
RSPO1 group inhibits RNF43 and ZNRF3.
ZNRF3 inhibits FZD2 group (FZD2, FZD3, FZD4, FZD8, FZD5, FZD6, FZD1, FZD7, FZD10, FZD9).
FZD2 group acts indirectly on DVL3/DVL1.
DVL3/DVL1 inhibits GSK3B.
DVL3/DVL1 binds CSNK2A2/CSNK2A1/CSNK2B.
GSK3B binds 134050157 [FRAT2].
GSK3B inhibits CTNNB1 by phosphorylation.
134050157 [FRAT2] binds DVL3/DVL1.
CTNNB1 activates TCF7/TCF7L2/LEF1.
TCF7/TCF7L2/LEF1 induces expression of MYC, JUN, CCND1/CCND2/CCND3, PPARD and 134057864 [MMP7].
RNF43 inhibits FZD2 group.
PORCN activates WNT2 group (WNT2, WNT2B, WNT4, WNT5B, WNT5A, WNT6, WNT7B, WNT7A, WNT9A, WNT9B, WNT10A, WNT11, WNT16, WNT1, 134053109 [WNT3], 134049942 [WNT11]).
WNT2 group activates FZD2 group and LRP6/LRP5.
LRP6/LRP5 binds FZD2 group.
CER1 inhibits WNT2 group.
NOTUM inhibits WNT2 group.
SFRP1 group (SFRP1, SFRP2, FRZB, SFRP4) inhibits WNT2 group and FZD2 group.
PRKACB binds PSEN1.
PRKACB inhibits GSK3B.
PRKACB phosphorylates CTNNB1.
PSEN1 activates CTNNB1.
CSNK1A1 binds AXIN1/AXIN2 and CTNNB1.
AXIN1/AXIN2 binds CSNK1E, DVL3/DVL1, GSK3B, APC2/APC and CTNNB1.
APC2/APC binds CTNNB1 and DVL3/DVL1.
LZTS2 inhibits CTNNB1.
MAP3K7 phosphorylates NLK.
NLK inhibits TCF7/TCF7L2/LEF1 by phosphorylation.
SIRT1 inhibits CTNNB1.
RUVBL1 binds TCF7/TCF7L2/LEF1 and CTNNB1.
SMAD4/134055316 [SMAD4] activates TCF7/TCF7L2/LEF1.
EP300/CREBBP binds TCF7/TCF7L2/LEF1.
WIF1 inhibits WNT2 group.
DKK2/DKK1 inhibits LRP6/LRP5.
SOST inhibits LRP6/LRP5.
BAMBI activates LRP6/LRP5 and FZD2 group by binding.
BAMBI activates DVL3/DVL1.
APCDD1/APCDD1L inhibits WNT2 group and LRP6/LRP5.
NKD1 activates DVL3/DVL1.
NKD1 inhibits DVL3/DVL1.
DVL3/DVL1 acts indirectly on RAC1/RAC2/RAC3.
DVL3/DVL1 binds VANGL2/VANGL1 and PRICKLE1/PRICKLE2/PRICKLE3.
PRICKLE1/PRICKLE2/PRICKLE3 binds VANGL2/VANGL1.
RAC1/RAC2/RAC3 activates MAPK10/MAPK8/MAPK9.
SENP2 inhibits DVL3/DVL1.
APC2/APC binds SKP1.
SKP1 binds TBL1X/TBL1XR1.
TBL1X/TBL1XR1 binds APC2/APC.
TBL1X/TBL1XR1 ubiquitinates CTNNB1.
SIAH1 binds CACYBP and CTNNB1.
CACYBP binds SKP1.
BTRC/FBXW11 ubiquitinates CTNNB1.
BTRC/FBXW11 binds SKP1.
SKP1 binds CUL1.
CUL1 binds RBX1.
CTNNBIP1 inhibits CTNNB1.
CTBP1/CTBP2/134049446 [CTBP] inhibits TCF7/TCF7L2/LEF1.
TLE1 inhibits TCF7/TCF7L2/LEF1.
CTNND2 inhibits TCF7/TCF7L2/LEF1.
RHOA acts indirectly on MAPK10/MAPK8/MAPK9.
RHOA dissociates from DAAM2/DAAM1.
RHOA activates ROCK2.
DAAM2/DAAM1 binds DVL3/DVL1.
WNT11/134049942 [WNT11] activates FZD2 group.
FZD2 group binds GPC4, ROR1/ROR2 and RYK.
INVS binds DVL3/DVL1.
WNT5B/WNT5A activates FZD2 group.
FZD2 group acts indirectly on PLCB1/PLCB4/PLCB2.
PLCB1/PLCB4/PLCB2 is linked to CAMK2D group (CAMK2D, CAMK2G, CAMK2A, CAMK2B), PPP3CA group (PPP3CA, PPP3CB, PPP3CC, PPP3R1) and PRKCA/PRKCB via Calcium cation.
PPP3CA group dephosphorylates NFATC1/NFATC2/NFATC3.

Genes:
PORCN (134055594): (RefSeq) LOW QUALITY PROTEIN: protein-serine O-palmitoleoyltransferase porcupine [K00181; EC 2.3.1.250]
WNT2 (134043059): wingless-type MMTV integration site family, member 2 [K00182]
WNT2B (134053988): wingless-type MMTV integration site family, member 2 [K00182]
134053109: proto-oncogene Wnt-3 [K00312]
WNT4 (134052751): wingless-type MMTV integration site family, member 4 [K00408]
WNT5B (134043017): wingless-type MMTV integration site family, member 5 [K00444]
WNT5A (134048646): wingless-type MMTV integration site family, member 5 [K00444]
WNT6 (134047354): wingless-type MMTV integration site family, member 6 [K00445]
WNT7B (134043449): wingless-type MMTV integration site family, member 7 [K00572]
WNT7A (134048655): wingless-type MMTV integration site family, member 7 [K00572]
WNT9A (134044119): wingless-type MMTV integration site family, member 9 [K01064]
WNT9B (134053422): wingless-type MMTV integration site family, member 9 [K01064]
WNT10A (134047277): wingless-type MMTV integration site family, member 10 [K01357]
134049942: wingless-type MMTV integration site family, member 11 [K01384]
WNT11 (134055437): wingless-type MMTV integration site family, member 11 [K01384]
134057864: matrilysin-like [K01397; EC 3.4.24.23]
WNT16 (134043051): wingless-type MMTV integration site family, member 16 [K01558]
CER1 (134056096): cerberus 1 [K01645]
WIF1 (134043095): WNT inhibitory factor 1 [K01691]
APC2 (134054451): adenomatosis polyposis coli protein [K02085]
APC (134056126): adenomatosis polyposis coli protein [K02085]
CTNNB1 (134046495): catenin beta 1 [K02105]
AXIN1 (134050435): axin 1 [K02157]
DKK2 (134044539): dickkopf 1/2/4 [K02165]
DKK1 (134046466): dickkopf 1/2/4 [K02165]
SFRP1 (134054750): secreted frizzled-related protein 1 [K02166]
SFRP2 (134044492): secreted frizzled-related protein 2 [K02176]
SFRP4 (134046665): secreted frizzled-related protein 4 [K02185]
FZD2 (134053047): frizzled 2 [K02235]
FZD3 (134042369): frizzled 3 [K02329]
DVL3 (134047760): segment polarity protein dishevelled [K02353]
DVL1 (134052828): segment polarity protein dishevelled [K02353]
FZD4 (134057150): frizzled 4 [K02354]
FZD8 (134044671): frizzled 5/8 [K02375]
FZD5 (134047236): frizzled 5/8 [K02375]
FZD6 (134042834): frizzled 6 [K02376]
FZD1 (134045194): frizzled 1/7 [K02432]
FZD7 (134047155): frizzled 1/7 [K02432]
TCF7 (134049701): transcription factor 7 [K02620]
PRKCA (134051975): (RefSeq) protein kinase C alpha type isoform X1 [K02677; EC 2.7.11.13]
FZD10 (134050886): frizzled 9/10 [K02842]
FZD9 (134052457): frizzled 9/10 [K02842]
LRP6 (134042940): low density lipoprotein receptor-related protein 5/6 [K03068]
LRP5 (134045096): low density lipoprotein receptor-related protein 5/6 [K03068]
GSK3B (134058271): (RefSeq) glycogen synthase kinase-3 beta isoform X1 [K03083; EC 2.7.11.26]
SKP1 (134049702): S-phase kinase-associated protein 1 [K03094]
134050157: frequently rearranged in advanced T-cell lymphomas 2 [K03096]
CSNK2A2 (134048247): (RefSeq) casein kinase II subunit alpha' isoform X1 [K03097; EC 2.7.11.1]
CSNK2A1 (134051209): (RefSeq) casein kinase II subunit alpha [K03097; EC 2.7.11.1]
CSNK2B (134057090): casein kinase II subunit beta [K03115]
WNT1 (134054933): wingless-type MMTV integration site family, member 1 [K03209]
NKD1 (134048201): naked cuticle [K03213]
SENP2 (134047761): (RefSeq) sentrin-specific protease 2 [K03345; EC 3.4.22.68]
CUL1 (134054422): cullin 1 [K03347]
BTRC (134046464): F-box and WD-40 domain protein 1/11 [K03362]
FBXW11 (134049535): F-box and WD-40 domain protein 1/11 [K03362]
RBX1 (134043630): (RefSeq) E3 ubiquitin-protein ligase RBX1 isoform X1 [K03868; EC 2.3.2.32]
LGR5 (134043114): leucine-rich repeat-containing G protein-coupled receptor 5 [K04308]
LGR4 (134044844): leucine-rich repeat-containing G protein-coupled receptor 4 [K04309]
PRKACB (134046983): (RefSeq) cAMP-dependent protein kinase catalytic subunit beta isoform X1 [K04345; EC 2.7.11.11]
PPP3CA (134044557): (RefSeq) protein phosphatase 3 catalytic subunit alpha isoform X1 [K04348; EC 3.1.3.16]
PPP3CB (134046459): (RefSeq) serine/threonine-protein phosphatase 2B catalytic subunit beta isoform isoform X1 [K04348; EC 3.1.3.16]
PPP3CC (134054802): (RefSeq) serine/threonine-protein phosphatase 2B catalytic subunit gamma isoform isoform X1 [K04348; EC 3.1.3.16]
MYC (134043428): Myc proto-oncogene protein [K04377]
AXIN2 (134051945): axin 2 [K04385]
RAC1 (134050682): Ras-related C3 botulinum toxin substrate 1 [K04392]
MAP3K7 (134042471): (RefSeq) mitogen-activated protein kinase kinase kinase 7 isoform X1 [K04427; EC 2.7.11.25]
MAPK10 (134044593): (RefSeq) mitogen-activated protein kinase 10 isoform X1 [K04440; EC 2.7.11.24]
MAPK8 (134046418): (RefSeq) mitogen-activated protein kinase 8 isoform X1 [K04440; EC 2.7.11.24]
MAPK9 (134049730): (RefSeq) mitogen-activated protein kinase 9 isoform X1 [K04440; EC 2.7.11.24]
NFATC1 (134052963): nuclear factor of activated T-cells, cytoplasmic 1 [K04446]
JUN (134046680): transcription factor AP-1 [K04448]
NLK (134052510): (RefSeq) serine/threonine-protein kinase NLK isoform X1 [K04468; EC 2.7.11.24]
TCF7L2 (134046114): transcription factor 7-like 2 [K04491]
LEF1 (134044534): lymphoid enhancer-binding factor 1 [K04492]
CTNNBIP1 (134052904): beta-catenin-interacting protein 1 (inhibitor of beta-catenin and Tcf-4) [K04493]
CTBP1 (134044745): (RefSeq) C-terminal-binding protein 1 isoform X1 [K04496; EC 1.1.1.428]
CTBP2 (134046048): (RefSeq) C-terminal-binding protein 2 isoform X1 [K04496; EC 1.1.1.428]
134049446: C-terminal-binding protein 2-like [K04496; EC 1.1.1.428]
TLE1 (134056865): transducin-like enhancer protein 1 isoform X1 [K04497]
EP300 (134043631): (RefSeq) histone acetyltransferase p300 isoform X1 [K04498; EC 2.3.1.48]
CREBBP (134050620): (RefSeq) CREB-binding protein isoform X1 [K04498; EC 2.3.1.48]
RUVBL1 (134048683): (RefSeq) ruvB-like 1 [K04499; EC 5.6.2.4]
134055316: mothers against decapentaplegic homolog 4 [K04501]
SMAD4 (134056882): mothers against decapentaplegic homolog 4 [K04501]
CCND1 (134045852): G1/S-specific cyclin-D1 [K04503]
PPARD (134054040): peroxisome proliferator-activated receptor delta [K04504]
PSEN1 (134045019): presenilin 1 [K04505; EC 3.4.23.-]
SIAH1 (134048376): (RefSeq) E3 ubiquitin-protein ligase SIAH1 isoform X1 [K04506; EC 2.3.2.27]
CACYBP (134046561): calcyclin binding protein [K04507]
TBL1X (134041352): transducin (beta)-like 1 [K04508]
TBL1XR1 (134047632): transducin (beta)-like 1 [K04508]
VANGL2 (134055157): vang-like [K04510]
VANGL1 (134058267): vang-like [K04510]
PRICKLE1 (134043077): prickle [K04511]
PRICKLE2 (134048824): prickle [K04511]
PRICKLE3 (134055595): prickle [K04511]
DAAM2 (134042122): dishevelled associated activator of morphogenesis [K04512]
DAAM1 (134045237): dishevelled associated activator of morphogenesis [K04512]
RHOA (134048567): Ras homolog gene family, member A [K04513]
CAMK2D (134044101): (RefSeq) calcium/calmodulin-dependent protein kinase type II subunit delta isoform X1 [K04515; EC 2.7.11.17]
CAMK2G (134046468): (RefSeq) calcium/calmodulin-dependent protein kinase type II subunit gamma isoform X1 [K04515; EC 2.7.11.17]
CAMK2A (134049581): (RefSeq) calcium/calmodulin-dependent protein kinase type II subunit alpha isoform X1 [K04515; EC 2.7.11.17]
CAMK2B (134054764): (RefSeq) calcium/calmodulin-dependent protein kinase type II subunit beta isoform X1 [K04515; EC 2.7.11.17]
CELSR1 (134042869): cadherin EGF LAG seven-pass G-type receptor 1 [K04600]
CELSR2 (134053986): cadherin EGF LAG seven-pass G-type receptor 2 [K04601]
CELSR3 (134048854): cadherin EGF LAG seven-pass G-type receptor 3 [K04602]
ROR1 (134047025): (RefSeq) inactive tyrosine-protein kinase transmembrane receptor ROR1 [K05122; EC 2.7.10.1]
ROR2 (134056526): (RefSeq) LOW QUALITY PROTEIN: tyrosine-protein kinase transmembrane receptor ROR2 [K05123; EC 2.7.10.1]
RYK (134047767): (RefSeq) tyrosine-protein kinase RYK [K05128; EC 2.7.10.1]
PLCB1 (134042760): (RefSeq) 1-phosphatidylinositol 4,5-bisphosphate phosphodiesterase beta-1 [K05858; EC 3.1.4.11]
PLCB4 (134042761): (RefSeq) 1-phosphatidylinositol 4,5-bisphosphate phosphodiesterase beta-4 [K05858; EC 3.1.4.11]
PLCB2 (134045843): (RefSeq) 1-phosphatidylinositol 4,5-bisphosphate phosphodiesterase beta-2 isoform X1 [K05858; EC 3.1.4.11]
PPP3R1 (134042768): serine/threonine-protein phosphatase 2B regulatory subunit [K06268]
RAC2 (134043601): Ras-related C3 botulinum toxin substrate 2 [K07860]
RAC3 (134051953): Ras-related C3 botulinum toxin substrate 3 [K07861]
GPC4 (134049926): glypican 4 [K08110]
LGR6 (134054042): leucine-rich repeat-containing G protein-coupled receptor 6 [K08399]
CSNK1A1 (134049745): (RefSeq) casein kinase I isoform X1 [K08957; EC 2.7.11.1]
CSNK1E (134043616): (RefSeq) casein kinase I [K08960; EC 2.7.11.1]
CCND2 (134042995): G1/S-specific cyclin-D2 [K10151]
CCND3 (134054029): G1/S-specific cyclin-D3 [K10152]
BAMBI (134052535): BMP and activin membrane-bound inhibitor [K10162]
SIRT1 (134046416): (RefSeq) NAD-dependent protein deacetylase sirtuin-1 isoform X1 [K11411; EC 2.3.1.286]
RNF43 (134052661): (RefSeq) E3 ubiquitin-protein ligase RNF43 [K15694; EC 2.3.2.27]
ZNRF3 (134050961): (RefSeq) E3 ubiquitin-protein ligase ZNRF3 [K16273; EC 2.3.2.27]
SOST (134053302): sclerostin [K16834]
NFATC2 (134051192): nuclear factor of activated T-cells, cytoplasmic 2 [K17332]
NFATC3 (134048177): nuclear factor of activated T-cells, cytoplasmic 3 [K17333]
ROCK2 (134042409): (RefSeq) rho-associated protein kinase 2 isoform X1 [K17388; EC 2.7.11.39]
RSPO1 (134053854): R-spondin 1 [K19471]
INVS (134048616): inversin [K19626]
PRKCB (134050287): (RefSeq) protein kinase C beta type isoform X1 [K19662; EC 2.7.11.13]
NOTUM (134052125): (RefSeq) palmitoleoyl-protein carboxylesterase NOTUM [K19882; EC 3.1.1.98]
ANKRD6 (134041725): ankyrin repeat domain-containing protein 6 [K21435]
CCN4 (134057932): CCN family member 4 [K22471]
RSPO2 (134050383): R-spondin 2 [K23097]
RSPO3 (134041806): R-spondin 3 [K23098]
RSPO4 (134051423): R-spondin 4 [K23099]
CBY1 (134043207): protein chibby 1 [K23402]
CTNND2 (134050129): catenin delta-2 [K23491]
SMAD3 (134049045): mothers against decapentaplegic homolog 3 [K23605]
FRZB (134052304): secreted frizzled-related protein 3 [K25481]
CCDC88C (134044957): protein Daple [K25811]
APCDD1 (134048868): protein APCDD1 [K25812]
APCDD1L (134051295): protein APCDD1 [K25812]
LZTS2 (134046309): leucine zipper putative tumor suppressor 2 [K26471]
MCC (134056387): colorectal mutant cancer protein [K26734]
